A KEGG organism pathway
Organism: Theileria orientalis (Eukaryotes > Protists > Alveolates > Apicomplexans)
The steps and any description are KEGG's general ones. This genome's genes are matched to them by orthology.

Reaction sequence 1:
(1) Ethanolamine => Ethanolamine phosphate. ATP + Ethanolamine <=> ADP + Ethanolamine phosphate (R01468, EC 2.7.1.82). Catalysed by ethanolamine kinase: TOT_010001320.
(2) Ethanolamine phosphate => CDP-ethanolamine. CTP + Ethanolamine phosphate <=> Diphosphate + CDP-ethanolamine (R02038, EC 2.7.7.14). Catalysed by ethanolamine-phosphate cytidylyltransferase: TOT_040000713.
(3) CDP-ethanolamine => Phosphatidylethanolamine. CDP-ethanolamine + 1,2-Diacyl-sn-glycerol <=> CMP + Phosphatidylethanolamine (R02057, EC 2.7.8.1). Catalysed by ethanolaminephosphotransferase: TOT_010001126.

Reaction sequence 2 (genes listed for only part of it):
(1) Choline => Choline phosphate. ATP + Choline <=> ADP + Choline phosphate (R01021, EC 2.7.1.32). Catalysed by choline kinase: TOT_010000505, TOT_010000506, TOT_020000635, TOT_020000639, TOT_020000640, TOT_020000642, TOT_020000643.
(2) Choline phosphate => CDP-choline. CTP + Choline phosphate <=> Diphosphate + CDP-choline (R01890, EC 2.7.7.15). Catalysed by choline-phosphate cytidylyltransferase: TOT_020000859.
(3) CDP-choline => Phosphatidylcholine. Reaction R01321. No gene is listed for this step.

Further reactions:
  Phosphatidate => CDP-diacylglycerol. CTP + Phosphatidate <=> Diphosphate + CDP-diacylglycerol (R01799, EC 2.7.7.41). Catalysed by phosphatidate cytidylyltransferase: TOT_040000880.
  Phosphatidate => 1,2-Diacyl-sn-glycerol. Phosphatidate + H2O <=> 1,2-Diacyl-sn-glycerol + Orthophosphate (R02239, EC 3.1.3.4). Catalysed by phosphatidate phosphatase LPIN: TOT_040000455.
  1,2-Diacyl-sn-glycerol => Phosphatidate. ATP + 1,2-Diacyl-sn-glycerol <=> ADP + Phosphatidate (R02240, EC 2.7.1.107). Catalysed by diacylglycerol kinase (ATP): TOT_020001061.
  sn-Glycerol 3-phosphate <=> Glycerone phosphate. sn-Glycerol 3-phosphate + NAD+ <=> Glycerone phosphate + NADH + H+ (R00842, EC 1.1.1.8). Catalysed by glycerol-3-phosphate dehydrogenase (NAD+): TOT_010001237.
  1-Acyl-sn-glycerol 3-phosphate => Phosphatidate. Phosphatidate + CoA <=> 1-Acyl-sn-glycerol 3-phosphate + Acyl-CoA (R02241, EC 2.3.1.51). Catalysed by 1-acyl-sn-glycerol-3-phosphate acyltransferase: TOT_020000716.
  sn-Glycerol 3-phosphate <=> Glycerone phosphate. sn-Glycerol 3-phosphate + FAD <=> Glycerone phosphate + FADH2 (R00848, EC 1.1.5.3). Catalysed by glycerol-3-phosphate dehydrogenase: TOT_030000139.
  sn-Glycerol 3-phosphate => 1-Acyl-sn-glycerol 3-phosphate. sn-Glycerol 3-phosphate + Acyl-CoA <=> 1-Acyl-sn-glycerol 3-phosphate + CoA (R00851, EC 2.3.1.15). Catalysed by glycerol-3-phosphate O-acyltransferase / dihydroxyacetone phosphate acyltransferase: TOT_010000204.
  CDP-diacylglycerol => Phosphatidylglycerophosphate. CDP-diacylglycerol + sn-Glycerol 3-phosphate <=> CMP + Phosphatidylglycerophosphate (R01801, EC 2.7.8.5). Catalysed by CDP-diacylglycerol---glycerol-3-phosphate 3-phosphatidyltransferase: TOT_010001073.
  Phosphatidylglycerol => Cardiolipin. 2 Phosphatidylglycerol <=> Cardiolipin + Glycerol (R07390, EC 2.7.8.-). Catalysed by cardiolipin synthase A/B: TOT_040000524.
  CDP-diacylglycerol => 1-Phosphatidyl-D-myo-inositol. CDP-diacylglycerol + myo-Inositol <=> CMP + 1-Phosphatidyl-D-myo-inositol (R01802, EC 2.7.8.11). Catalysed by CDP-diacylglycerol--inositol 3-phosphatidyltransferase: TOT_020001094.

The pathway described above: Glycerophospholipid metabolism - Theileria orientalis
KEGG pathway tot00564
Class: Metabolism > Lipid metabolism

Modules complete in this genome:
  Phosphatidylethanolamine (PE) biosynthesis, ethanolamine => PE (M00092)
